L-lysine biosynthesis via DAP pathway in Thermoanaerobacter brockii subsp. finnii Ako-1

Class: Amino-acid biosynthesis. Proteins placed by automatic annotation (unreviewed entries).

Sub-pathway: (S)-tetrahydrodipicolinate from L-aspartate
Step 1 of 4: aspartate kinase (EC 2.7.2.4). Genes: Thebr_1227 (E8UT11)
  L-aspartate + ATP = 4-phospho-L-aspartate + ADP [RHEA:23776]
Step 2 of 4: aspartate-semialdehyde dehydrogenase (EC 1.2.1.11). Genes: asd (Thebr_1537, E8UUQ7)
  L-aspartate 4-semialdehyde + phosphate + NADP(+) = 4-phospho-L-aspartate + NADPH + H(+) [RHEA:24284]
Step 3 of 4: 4-hydroxy-tetrahydrodipicolinate synthase (EC 4.3.3.7). Genes: dapA (Thebr_1538, E8UUQ8)
  L-aspartate 4-semialdehyde + pyruvate = (2S,4S)-4-hydroxy-2,3,4,5-tetrahydrodipicolinate + H2O + H(+) [RHEA:34171]
Step 4 of 4: 4-hydroxy-tetrahydrodipicolinate reductase (EC 1.17.1.8). Genes: dapB (Thebr_1539, E8UUQ9)
  (S)-2,3,4,5-tetrahydrodipicolinate + NADP(+) + H2O = (2S,4S)-4-hydroxy-2,3,4,5-tetrahydrodipicolinate + NADPH + H(+) [RHEA:35331]
  (S)-2,3,4,5-tetrahydrodipicolinate + NAD(+) + H2O = (2S,4S)-4-hydroxy-2,3,4,5-tetrahydrodipicolinate + NADH + H(+) [RHEA:35323]

Sub-pathway: LL-2,6-diaminopimelate from (S)-tetrahydrodipicolinate (acetylase route)
Step 1 of 3: tetrahydrodipicolinate N-acetyltransferase (EC 2.3.1.89). Genes: dapH (Thebr_1540, E8UUR0)
  (S)-2,3,4,5-tetrahydrodipicolinate + acetyl-CoA + H2O = L-2-acetamido-6-oxoheptanedioate + CoA [RHEA:13085]

Sub-pathway: DL-2,6-diaminopimelate from LL-2,6-diaminopimelate
Step 1 of 1: diaminopimelate epimerase (EC 5.1.1.7). Genes: dapF (Thebr_1356, E8UTU3)
  (2S,6S)-2,6-diaminopimelate = meso-2,6-diaminopimelate [RHEA:15393]

Sub-pathway: L-lysine from DL-2,6-diaminopimelate
Step 1 of 1: diaminopimelate decarboxylase (EC 4.1.1.20). Genes: lysA (Thebr_0574, E8UVU4)
  meso-2,6-diaminopimelate + H(+) = L-lysine + CO2 [RHEA:15101]
